Pyridoxal 5'-phosphate salvage in Eikenella longinqua

Class: Cofactor metabolism. Proteins placed by automatic annotation (unreviewed entries).

Sub-pathway: pyridoxal 5'-phosphate from pyridoxine 5'-phosphate
Step 1 of 1: pyridoxal 5'-phosphate synthase (EC 1.4.3.5). Genes: pdxH (A7P95_03065, A0A1A9RYG0)
  pyridoxine 5'-phosphate + O2 = pyridoxal 5'-phosphate + H2O2 [RHEA:15149]
  pyridoxamine 5'-phosphate + O2 + H2O = pyridoxal 5'-phosphate + H2O2 + NH4(+) [RHEA:15817]
